Aminoacyl-tRNA synthetases in Halotia branconii CENA392

Genome GCF_029953635.1 (Cyanobacteriota); 23 of 26 orthologous groups present.

- AlaS, Alanyl-tRNA synthetase (COG0013; EC 6.1.1.7): QI031_RS05660 (WP_281484225.1, 880 aa)
- AsnS, Aspartyl/asparaginyl-tRNA synthetase (COG0017; EC 6.1.1.22): QI031_RS15495 (WP_281480563.1, 463 aa)
- ArgS, Arginyl-tRNA synthetase (COG0018; EC 6.1.1.19): QI031_RS14830 (WP_281485880.1, 588 aa)
- AspS, Aspartyl-tRNA synthetase (COG0173; EC 6.1.1.12): QI031_RS07760 (WP_281484611.1, 595 aa)
- CysS, Cysteinyl-tRNA synthetase (COG0215; EC 6.1.1.16): QI031_RS11860 (WP_281485349.1, 481 aa)
- GatA, Asp-tRNAAsn/Glu-tRNAGln amidotransferase A subunit or related amidase (COG0154; EC 6.3.5.7): QI031_RS01580 (WP_281483486.1, 467 aa), QI031_RS05090 (WP_281484122.1, 465 aa), QI031_RS13410 (WP_281485625.1, 487 aa), QI031_RS16505 (WP_281480753.1, 493 aa)
- GatB, Asp-tRNAAsn/Glu-tRNAGln amidotransferase B subunit (COG0064): QI031_RS09655 (WP_281485977.1, 490 aa)
- GatC, Asp-tRNAAsn/Glu-tRNAGln amidotransferase C subunit (COG0721): QI031_RS10990 (WP_281485199.1, 96 aa)
- GlyS, Glycyl-tRNA synthetase beta subunit (COG0751; EC 6.1.1.14): QI031_RS15005 (WP_281485907.1, 727 aa)
- GlyQ, Glycyl-tRNA synthetase alpha subunit (COG0752; EC 6.1.1.14): QI031_RS14005 (WP_281485732.1, 300 aa)
- HisS, Histidyl-tRNA synthetase (COG0124; EC 6.1.1.21): QI031_RS20595 (WP_281481517.1, 462 aa)
- IleS, Isoleucyl-tRNA synthetase (COG0060; EC 6.1.1.5): QI031_RS21525 (WP_281481671.1, 969 aa)
- LeuS, Leucyl-tRNA synthetase (COG0495; EC 6.1.1.4): QI031_RS04615 (WP_281484036.1, 875 aa)
- LysU, Lysyl-tRNA synthetase (class II) (COG1190; EC 6.1.1.6): QI031_RS02455 (WP_281483648.1, 561 aa)
- MetG, Methionyl-tRNA synthetase (COG0143; EC 6.1.1.10): QI031_RS10640 (WP_281485136.1, 533 aa)
- PheS, Phenylalanyl-tRNA synthetase alpha subunit (COG0016; EC 6.1.1.20): QI031_RS07455 (WP_281484555.1, 330 aa)
- PheT, Phenylalanyl-tRNA synthetase beta subunit (COG0072; EC 6.1.1.20): QI031_RS09680 (WP_281484966.1, 811 aa)
- ProS, Prolyl-tRNA synthetase (COG0442; EC 6.1.1.15): QI031_RS13235 (WP_281485593.1, 604 aa)
- SerS, Seryl-tRNA synthetase (COG0172; EC 6.1.1.11): QI031_RS18285 (WP_281481086.1, 426 aa)
- TrpS, Tryptophanyl-tRNA synthetase (COG0180; EC 6.1.1.2): QI031_RS16515 (WP_281480755.1, 336 aa)
- TyrS, Tyrosyl-tRNA synthetase (COG0162; EC 6.1.1.1): QI031_RS06730 (WP_281485947.1, 396 aa)
- ThrS, Threonyl-tRNA synthetase (COG0441; EC 6.1.1.3): QI031_RS21670 (WP_281481698.1, 614 aa)
- ValS, Valyl-tRNA synthetase (COG0525; EC 6.1.1.9): QI031_RS04725 (WP_281484058.1, 1002 aa)
Not found in this genome: GRS1 (COG0423), LysS (COG1384), SepRS (COG2024)
